Organism: Vanderwaltozyma polyspora DSM 70294. Proteins placed by automatic annotation (unreviewed entries).

Sub-pathway: CDP-diacylglycerol from sn-glycerol 3-phosphate
Step 3 of 3: phosphatidate cytidylyltransferase (EC 2.7.7.41). Genes: Kpol_1037p53 (A7TJZ4)
  a 1,2-diacyl-sn-glycero-3-phosphate + CTP + H(+) = a CDP-1,2-diacyl-sn-glycerol + diphosphate [RHEA:16229]

Not placed at a step:
Other members. Genes: Kpol_2000p62 (A7TF70)

Pathway: CDP-diacylglycerol biosynthesis (phospholipid metabolism) in Vanderwaltozyma polyspora DSM 70294.
